Pathway: alpha-Linolenic acid metabolism - Musca domestica (house fly)
KEGG pathway mde00592
Organism: Musca domestica (house fly) (Eukaryotes > Animals > Insects > Diptera)
Genes are placed on KEGG's reference pathway by orthology. The organism may not use every step.
Class: Metabolism > Lipid metabolism

Reactions:
- OPC8-CoA => trans-2-Enoyl-OPC8-CoA. OPC8-CoA + FAD <=> trans-2-Enoyl-OPC8-CoA + FADH2 (R07888, EC 1.3.3.6). Catalysed by acyl-CoA oxidase: 101888703, 101888884, 101889063, Acox3 (101894665), 101895545, Acox57D-d (101895722), 101895898, 101896065, ACOX1 (101896818), 101901406, 131801190.
- OPC6-CoA => trans-2-Enoyl-OPC6-CoA. OPC6-CoA + FAD <=> trans-2-Enoyl-OPC6-CoA + FADH2 (R07892, EC 1.3.3.6). Catalysed by acyl-CoA oxidase: 101888703, 101888884, 101889063, Acox3, 101895545, Acox57D-d, 101895898, 101896065, ACOX1, 101901406, 131801190.
- OPC4-CoA => trans-2-Enoyl-OPC4-CoA. OPC4-CoA + FAD <=> trans-2-Enoyl-OPC4-CoA + FADH2 (R07896, EC 1.3.3.6). Catalysed by acyl-CoA oxidase: 101888703, 101888884, 101889063, Acox3, 101895545, Acox57D-d, 101895898, 101896065, ACOX1, 101901406, 131801190.
- Phosphatidylcholine => (9Z,12Z,15Z)-Octadecatrienoic acid. Phosphatidylcholine + H2O <=> 1-Acyl-sn-glycero-3-phosphocholine + (9Z,12Z,15Z)-Octadecatrienoic acid (R07859, EC 3.1.1.4). Catalysed by secretory phospholipase A2: sPLA2 (101889460), GXIVsPLA2 (101890642), 101892799, 101900033, 131800845; calcium-independent phospholipase A2: 101898986, 131806831.
